Tetrahydrofolate biosynthesis in [Clostridium] symbiosum WAL-14163

Class: Cofactor biosynthesis. Proteins placed by automatic annotation (unreviewed entries).

Other members. Genes: HMPREF9474_00833 (E7GIU0)
